Secondary metabolism > terpenoids
Spirodela polyrhiza, MapMan bin assignment (MapMan store resource 545)

Identifier: 9.1
Parent bin: Secondary metabolism
Child terms with annotated genes: Secondary metabolism > terpenoids > mevalonate pathway (9); Secondary metabolism > terpenoids > methylerythritol phosphate (MEP) pathway (10); Secondary metabolism > terpenoids > isoprenyl diphosphate biosynthesis (1); Secondary metabolism > terpenoids > terpene biosynthesis (7); Secondary metabolism > terpenoids > cycloartenol biosynthesis (3); Secondary metabolism > terpenoids > carotenoid biosynthesis (19)

Secondary metabolism > terpenoids > mevalonate pathway (9):
- spipo22g0007400
- spipo5g0068100
- spipo28g0007700
- spipo12g0061900
- spipo5g0021400
- spipo9g0066500
- spipo16g0006200
- spipo18g0026000
- spipo25g0018800

Secondary metabolism > terpenoids > methylerythritol phosphate (MEP) pathway (10):
spipo3g0111700 spipo11g0017400 spipo1g0001200 spipo6g0007000 spipo2g0114700 spipo6g0012200 spipo0g0070700 spipo27g0018400 spipo3g0108700 spipo7g0054100

Secondary metabolism > terpenoids > isoprenyl diphosphate biosynthesis (1):
- spipo5g0021100

Secondary metabolism > terpenoids > terpene biosynthesis (7):
- spipo24g0008600
- spipo7g0005600
- spipo7g0006200
- spipo7g0008400
- spipo1g0017700
- spipo10g0001000
- spipo0g0064100

Secondary metabolism > terpenoids > cycloartenol biosynthesis (3):
spipo10g0001000 spipo3g0109700 spipo6g0033500

Secondary metabolism > terpenoids > carotenoid biosynthesis (19):
- spipo15g0002100
- spipo11g0058600
- spipo21g0023300
- spipo12g0018200
- spipo0g0036400
- spipo2g0067200
- spipo1g0051600
- spipo8g0020300
- spipo5g0048200
- spipo0g0036100
- spipo3g0097000
- spipo2g0002500
- spipo0g0138200
- spipo7g0045700
- spipo11g0054500
- spipo7g0026700
- spipo4g0008800
- spipo4g0049800
- spipo30g0015100
